MapMan bin: RNA biosynthesis > RNA polymerase II-dependent transcription > transcription initiation > TFIIh basal transcription factor complex > core module > component SSL1
Species: Miscanthus sinensis
Database: MapMan bin assignment (PLAZA 5.0)
Identifier: 15.3.3.5.1.2
Parent bin: RNA biosynthesis > RNA polymerase II-dependent transcription > transcription initiation > TFIIh basal transcription factor complex > core module

Genes assigned to this bin (2):
- Misin11G137600
- Misin12G144200
